Ascorbate and aldarate metabolism - Termitidicoccus mucosus
KEGG pathway tmv00053
Organism: Termitidicoccus mucosus (Prokaryotes > Bacteria > Verrucomicrobiota > Termitidicoccus)
Derived from the reference map by orthology, which does not show that the pathway is active here.
Class: Metabolism > Carbohydrate metabolism

[UDP-GlcA/GalA biosynthesis, UDP-Glc => UDP-GlcA => UDP-GalA (module M00999, complete in this genome)]
1) UDP-glucose => UDP-glucuronate. UDP-glucose + H2O + 2 NAD+ <=> UDP-glucuronate + 2 NADH + 2 H+ (R00286, EC 1.1.1.22). Catalysed by UDPglucose 6-dehydrogenase: OH491_12600.
2) UDP-glucuronate <=> UDP-D-galacturonate (R01385, EC 5.1.3.6). Catalysed by UDP-glucuronate 4-epimerase: OH491_14690.

[Further reactions]
beta-D-Glucuronoside => D-Glucuronate. H2O + beta-D-Glucuronoside <=> D-Glucuronate + Alcohol (R01478, EC 3.2.1.31). Catalysed by beta-glucuronidase: OH491_19015, OH491_25240, OH491_26990.
L-Ribulose 5-phosphate <=> D-Xylulose 5-phosphate (R05850, EC 5.1.3.4). Catalysed by L-ribulose-5-phosphate 4-epimerase: araD (OH491_11880).
5-Dehydro-4-deoxy-D-glucarate <=> 2-Hydroxy-3-oxopropanoate + Pyruvate. 5-Dehydro-4-deoxy-D-glucarate <=> Pyruvate + 2-Hydroxy-3-oxopropanoate (R02754, EC 4.1.2.20). Catalysed by 2-dehydro-3-deoxyglucarate aldolase: OH491_03820, OH491_10340, OH491_11760, OH491_14275.
2-Hydroxy-3-oxopropanoate + Pyruvate <=> 2-Dehydro-3-deoxy-D-glucarate (R03277, EC 4.1.2.20). Catalysed by 2-dehydro-3-deoxyglucarate aldolase: OH491_03820, OH491_10340, OH491_11760, OH491_14275.

[Modules complete in this genome]
UDP-GlcA/GalA biosynthesis, UDP-Glc => UDP-GlcA => UDP-GalA (M00999)
